Taurine and hypotaurine metabolism in unclassified Clostridiales 2 (metagenomic species pangenome msp_1037)
Subsystem of Gut microbiome atlas model msp_1037, a genome-scale metabolic model of unclassified Clostridiales 2 (metagenomic species pangenome msp_1037). It holds 4 reactions.
The model file names no subsystems; reactions are grouped by the subsystem or pathway that their identifiers have in BiGG, VMH, KEGG or MetaCyc, so a group may be only a fragment of its pathway.

1. Acetyl-CoA:orthophosphate acetyltransferase, EC 2.3.1.8
   Phosphate + Acetyl-CoA + H+ <-> CoA + Acetylphosphate  (cytosol)

2. ATP:acetate phosphotransferase, EC 2.7.2.1, 2.7.2.15
   ADP + Acetylphosphate -> ATP + Acetate + H+  (cytosol)

3. 3-Sulfoalanine carboxy-lyase, EC 4.1.1.15, 4.1.1.29
   H+ + L-Cysteate -> CO2 + Taurine  (cytosol)

4. 3-Sulfino-L-alanine carboxy-lyase, EC 4.1.1.15, 4.1.1.29
   H+ + 3-Sulfinoalanine -> CO2 + Hypotaurine  (cytosol)